L-proline biosynthesis in Helicobacter marmotae

Class: Amino-acid biosynthesis. Proteins placed by automatic annotation (unreviewed entries).

Sub-pathway: L-glutamate 5-semialdehyde from L-glutamate
Step 1 of 2: glutamate 5-kinase (EC 2.7.2.11). Genes: proB (CQA63_04175, A0A3D8I591)
  L-glutamate + ATP = L-glutamyl 5-phosphate + ADP [RHEA:14877]
Step 2 of 2: glutamate-5-semialdehyde dehydrogenase (EC 1.2.1.41). Genes: proA (CQA63_00945, A0A3D8I7G9)
  L-glutamate 5-semialdehyde + phosphate + NADP(+) = L-glutamyl 5-phosphate + NADPH + H(+) [RHEA:19541]

Sub-pathway: L-proline from L-glutamate 5-semialdehyde
Step 1 of 1: pyrroline-5-carboxylate reductase (EC 1.5.1.2). Genes: proC (CQA63_00630, A0A3D8I7T2)
  L-proline + NAD(+) = (S)-1-pyrroline-5-carboxylate + NADH + 2 H(+) [RHEA:14105]
  L-proline + NADP(+) = (S)-1-pyrroline-5-carboxylate + NADPH + 2 H(+) [RHEA:14109]
